Phosphatidylglycerol biosynthesis in Salmonella enterica subsp. enterica serovar Typhimurium str. SL1344

Class: Phospholipid metabolism. Proteins placed by automatic annotation (unreviewed entries).

Sub-pathway: phosphatidylglycerol from CDP-diacylglycerol
Step 1 of 2: CDP-diacylglycerol--glycerol-3-phosphate 1-phosphatidyltransferase (EC 2.7.8.5). Genes: pgsA (SL1344_1875, A0A0H3NHZ0)
  a CDP-1,2-diacyl-sn-glycerol + sn-glycerol 3-phosphate = a 1,2-diacyl-sn-glycero-3-phospho-(1'-sn-glycero-3'-phosphate) + CMP + H(+) [RHEA:12593]
Step 2 of 2: phosphatidylglycerophosphatase (EC 3.1.3.27). Genes: pgpA (SL1344_0414, A0A0H3NI86)
  a 1,2-diacyl-sn-glycero-3-phospho-(1'-sn-glycero-3'-phosphate) + H2O = a 1,2-diacyl-sn-glycero-3-phospho-(1'-sn-glycerol) + phosphate [RHEA:33751]
